Gut microbiome atlas model msp_0784: Amino sugar and nucleotide sugar metabolism
Organism: unclassified Ruminococcaceae (metagenomic species pangenome msp_0784)
17 reactions.
The model file names no subsystems; reactions are grouped by the subsystem or pathway that their identifiers have in BiGG, VMH, KEGG or MetaCyc, so a group may be only a fragment of its pathway.

1. Hexosaminidase, EC 3.2.1.52
   H2O + Chitobiose -> 2 N-Acetyl-D-glucosamine  (cytosol)

2. ATP:N-acetyl-D-glucosamine 6-phosphotransferase, EC 2.7.1.59
   ATP + N-Acetyl-D-glucosamine -> ADP + N-Acetyl-D-glucosamine 6-phosphate  (cytosol)

3. N-Acyl-D-glucosamine 2-epimerase, EC 5.1.3.8
   N-Acetyl-D-glucosamine <-> N-Acetyl-D-mannosamine  (cytosol)

4. N-Acetylneuraminate pyruvate-lyase (pyruvate-phosphorylating), EC 2.5.1.56, 4.1.3.19
   H2O + Phosphoenolpyruvate + N-Acetyl-D-mannosamine -> Phosphate + H+ + Neu5Ac  (cytosol)

5. ATP:D-glucosamine phosphotransferase, EC 2.7.1.1, 2.7.1.8
   ATP + GLUM -> ADP + D-Glucosamine phosphate  (cytosol)

6. D-Glucosamine-6-phosphate ketol-isomerase(deaminating), EC 3.5.99.6
   H2O + D-Glucosamine phosphate <-> NH3 + D-fructose-6-phosphate  (cytosol)

7. D-Glucosamine 1-phosphate 1,6-phosphomutase, EC 5.4.2.10, 5.4.2.2
   D-Glucosamine1-phosphate <-> D-Glucosamine phosphate  (cytosol)

8. N-Acetylneuraminate 9-phosphate pyruvate-lyase, EC 2.5.1.56, 2.5.1.57
   H2O + Phosphoenolpyruvate + N-Acetylmannosamine 6-phosphate -> Phosphate + H+ + N-Acetylneuraminate 9-phosphate  (cytosol)

9. Acetyl-CoA:D-glucosamine-1-phosphate N-acetyltransferase, EC 2.3.1.157, 2.3.1.4
   Acetyl-CoA + D-Glucosamine1-phosphate -> CoA + H+ + N-Acetyl-D-glucosamine1-phosphate  (cytosol)

10. UTP:N-acetyl-alpha-D-glucosamine-1-phosphate uridylyltransferase, EC 2.7.7.23
   UTP + N-Acetyl-D-glucosamine1-phosphate <-> PPi + UDP-N-acetylglucosamine  (cytosol)

11. UDP-N-acetyl-D-glucosamine 2-epimerase, EC 5.1.3.14
   UDP-N-acetylglucosamine <-> UDP-N-acetyl-D-mannosamine  (cytosol)

12. rxn01953, EC 3.1.4.-, 5.1.3.14
   H2O + UDP-N-acetyl-D-mannosamine -> UDP + N-Acetyl-D-mannosamine  (cytosol)

13. Phosphoenolpyruvate:UDP-N-acetyl-D-glucosamine, EC 2.5.1.7
   UDP-N-acetylglucosamine + Phosphoenolpyruvate <-> Phosphate + H+ + UDP-N-acetylglucosamine enolpyruvate  (cytosol)

14. UDP-N-acetylmuramate:NADP+ oxidoreductase, EC 1.1.1.158
   NADH + H+ + UDP-N-acetylglucosamine enolpyruvate -> NAD + UDP-MurNAc  (cytosol)

15. UDP-N-acetylmuramate:NADP+ oxidoreductase, EC 1.1.1.158
   NADPH + H+ + UDP-N-acetylglucosamine enolpyruvate -> NADP + UDP-MurNAc  (cytosol)

16. rxn04703, EC 1.1.1.-
   H2O + 2 NAD + UDP-N-acetyl-D-galactosamine -> 2 NADH + 3 H+ + UDP-N-acetyl-D-galactosaminuronic acid  (cytosol)

17. N-acetylmuramate 6-phosphate hydrolase, EC 4.2.1.126
   H2O + MurNAc 6-phosphate -> D-Lactate + N-Acetyl-D-glucosamine 6-phosphate  (cytosol)